Organism: Secale cereale
Source: MapMan bin assignment (PLAZA 5.0)

Genes assigned to this bin (2):
- GWHGASIY026064
- GWHGASIY043890

MapMan bin: RNA processing > messenger ribonucleoparticle (mRNP) export > TREX-2 mRNP trafficking complex > component PCID2/Thp1
Identifier: 16.10.2.2
Parent bin: RNA processing > messenger ribonucleoparticle (mRNP) export > TREX-2 mRNP trafficking complex
